AGORA2 Clostridiales sp 1 7 47FAA: Starch and sucrose metabolism
Organism: Clostridiales sp 1 7 47FAA
15 reactions and 21 genes.

1. Amylomaltase (maltotriose) (AMALT1), EC 2.4.1.25
   Maltose + maltotriose => D-glucose + Maltotetraose  (cytosol)
   Genes: 457421.5.peg.1178 or 457421.5.peg.320

2. beta-glucosidase (methyl-alpha-D-glucoside) (MADGBG), EC 3.2.1.21
   H2O + alpha-Methyl-D-glucoside <=> D-glucose + methanol  (cytosol)
   Genes: 457421.5.peg.2175 or 457421.5.peg.2342 or 457421.5.peg.2924 or 457421.5.peg.604

3. beta-glucosidase (MBDGBG), EC 3.2.1.21
   H2O + beta-Methylglucoside <=> D-glucose + methanol  (cytosol)
   Genes: 457421.5.peg.2175 or 457421.5.peg.2342 or 457421.5.peg.2924 or 457421.5.peg.604

4. Amylomaltase (maltotetraose) (AMALT2), EC 2.4.1.25
   Maltose + Maltotetraose => D-glucose + maltopentaose  (cytosol)
   Genes: 457421.5.peg.1178 or 457421.5.peg.320

5. Amylomaltase (maltopentaose) (AMALT3), EC 2.4.1.25
   Maltose + maltopentaose => D-glucose + Maltohexaose  (cytosol)
   Genes: 457421.5.peg.1178 or 457421.5.peg.320

6. Amylomaltase (maltohexaose) (AMALT4), EC 2.4.1.25
   Maltose + Maltohexaose => D-glucose + maltoheptaose  (cytosol)
   Genes: 457421.5.peg.1178 or 457421.5.peg.320

7. 1,4-beta-D-Glucan glucohydrolase (BGLA), EC 3.2.1.21
   cellobiose + H2O => 2 D-glucose  (cytosol)
   Genes: 457421.5.peg.2175 or 457421.5.peg.2342 or 457421.5.peg.2924 or 457421.5.peg.604

8. beta-fructofuranosidase (FFSD), EC 3.2.1.26
   H2O + Sucrose 6-phosphate => D-Fructose + D-Glucose 6-phosphate  (cytosol)
   Genes: 457421.5.peg.1701 or 457421.5.peg.4672 or 457421.5.peg.828

9. Alpha-Glucosidase (MALT), EC 3.2.1.20
   H2O + Maltose => 2 D-glucose  (cytosol)
   Genes: 457421.5.peg.4676

10. maltose-6-phosphate hydrolase (MALT6PH), EC 3.2.1.122
   H2O + Maltose 6-phosphate => D-Glucose 6-phosphate + D-glucose  (cytosol)
   Genes: 457421.5.peg.1480 or 457421.5.peg.2337 or 457421.5.peg.2384 or 457421.5.peg.434

11. maltose O-acetyltransferase (MALTATr), EC 2.3.1.79
   Acetyl-CoA + Maltose <=> Acetyl-maltose + CoA  (cytosol)
   Genes: 457421.5.peg.2459 or 457421.5.peg.55

12. trehalose-6-phosphate hydrolase (TRE6PH), EC 3.2.1.93
   H2O + alpha,alpha-Trehalose 6-phosphate => D-Glucose 6-phosphate + D-glucose  (cytosol)
   Genes: 457421.5.peg.1360

13. Glucose-1-phosphate cytidylyltransferase (EC 2.7.7.33) (G1PCT)
   CTP + D-Glucose 1-phosphate + H+ <=> CDPglucose + Diphosphate  (cytosol)
   Genes: 457421.5.peg.1295

14. Glycogen phosphorylase (GLCP3), EC 2.4.1.1
   Glycogen + H+ + phosphate <=> D-Glucose 1-phosphate + glycogen(n-1)  (cytosol)
   Genes: 457421.5.peg.1180 or 457421.5.peg.2122

15. Glycogen synthase ADPGlc (GLCS3), EC 2.4.1.21
   ADP alpha-D-glucoside(2-) + glycogen(n-1) <=> ADP + Glycogen  (cytosol)
   Genes: 457421.5.peg.150

Genes: 457421.5.peg.1178, 457421.5.peg.320, 457421.5.peg.2175, 457421.5.peg.2342, 457421.5.peg.2924, 457421.5.peg.604, 457421.5.peg.1701, 457421.5.peg.4672, 457421.5.peg.828, 457421.5.peg.1295, 457421.5.peg.1180, 457421.5.peg.2122, 457421.5.peg.150, 457421.5.peg.4676, 457421.5.peg.1480, 457421.5.peg.2337, 457421.5.peg.2384, 457421.5.peg.434, 457421.5.peg.2459, 457421.5.peg.55, 457421.5.peg.1360